One subsystem of Lactobacillus parakefiri strain OG2 (Tjmoutinho/Lactobacillus), a genome-scale metabolic model of Lentilactobacillus parakefiri: 3 reactions and 5 genes.
The model file names no subsystems; reactions are grouped by the subsystem or pathway that their identifiers have in BiGG, VMH, KEGG or MetaCyc, so a group may be only a fragment of its pathway.

reaction | equation | compartment | EC | gene rule | PMID
4-hydroxy-5-phenyltetrahydro-1,3-oxazin-2-one:NAD+ oxidoreductase | NAD + 4-Hydroxy-5-phenyltetrahydro-1,3-oxazin-2-one <-> NADH + H+ + 5-Phenyl-1,3-oxazinane-2,4-dione | cytosol | 1.1.1.1 | 152332_._4_._peg_._1065 or 152332_._4_._peg_._2087 or 152332_._4_._peg_._2287 or 152332_._4_._peg_._600 or 152332_._4_._peg_._72 | -
alcophosphamide:NAD+ oxidoreductase | NADH + H+ + Aldophosphamide <-> NAD + Alcophosphamide | cytosol | 1.1.1.1 | 152332_._4_._peg_._1065 or 152332_._4_._peg_._2087 or 152332_._4_._peg_._2287 or 152332_._4_._peg_._600 or 152332_._4_._peg_._72 | -
2-phenyl-1,3-propanediol monocarbamate:NAD+ oxidoreductase | NAD + 2-Phenyl-1,3-propanediol monocarbamate <-> NADH + H+ + 3-Carbamoyl-2-phenylpropionaldehyde | cytosol | 1.1.1.1 | 152332_._4_._peg_._1065 or 152332_._4_._peg_._2087 or 152332_._4_._peg_._2287 or 152332_._4_._peg_._600 or 152332_._4_._peg_._72 | -

Subsystem: Drug metabolism - cytochrome P450